# Ether lipid metabolism - Kosakonia pseudosacchari
KEGG pathway kpse00565
Organism: Kosakonia pseudosacchari (Prokaryotes > Bacteria > Enterobacteria > Kosakonia)
Derived from the reference map by orthology, which does not show that the pathway is active here.
Class: Metabolism > Lipid metabolism

Reactions
O-1-Alk-1-enyl-2-acyl-sn-glycero-3-phosphoethanolamine => 1-(1-Alkenyl)-sn-glycero-3-phosphoethanolamine. O-1-Alk-1-enyl-2-acyl-sn-glycero-3-phosphoethanolamine + H2O <=> 1-(1-Alkenyl)-sn-glycero-3-phosphoethanolamine + Carboxylate (R07379, EC 3.1.1.4). Catalysed by phospholipase A1/A2: pldA (IP581_00895).
1-Radyl-2-acyl-sn-glycero-3-phosphocholine => 1-Organyl-2-lyso-sn-glycero-3-phosphocholine. 1-Radyl-2-acyl-sn-glycero-3-phosphocholine + H2O <=> 1-Organyl-2-lyso-sn-glycero-3-phosphocholine + Carboxylate (R07387, EC 3.1.1.4). Catalysed by phospholipase A1/A2: pldA.
